Carbohydrate-active enzymes of one genome, by CAZy family (locus or protein name [GenBank protein]).
Glycoside Hydrolases (GH) in 43 proteins; GlycosylTransferases (GT) in 41 proteins; Polysaccharide Lyases (PL) in 2 proteins; Carbohydrate Esterases (CE) in 3 proteins; Carbohydrate-Binding Modules (CBM) in 10 proteins

GH1 (2): GW572_03985 [QIS38555.1]; GW572_11355 [QIS39706.1]
GH2 (1): GW572_10690 [QIS39604.1]
GH3 (3): GW572_04720 [QIS40348.1]; GW572_15225 [QIS40531.1]; GW572_05170 [QIS40355.1]
GH5+CBM2 (1): GW572_12210 [QIS39854.1]
GH10 (2): GW572_03720 [QIS38510.1]; GW572_08515 [QIS39258.1]
GH13 (7): GW572_07020 [QIS40380.1]; GW572_02845 [QIS38366.1]; GW572_12600 [QIS39917.1]; GW572_13985 [QIS40128.1]; GW572_08740 (TreS) [QIS39294.1]; GW572_02105 [QIS38248.1]; GW572_12030 (TreS) [QIS39822.1]
GH15 (1): GW572_03745 [QIS38515.1]
GH18 (1): GW572_00425 [QIS37991.1]
GH26 (2): GW572_13415 [QIS40039.1]; GW572_11375 [QIS39710.1]
GH27 (1): GW572_01040 [QIS40295.1]
GH28 (1): GW572_02900 [QIS38375.1]
GH31 (1): GW572_15185 (YicI) [QIS40525.1]
GH35 (1): GW572_13450 [QIS40043.1]
GH36 (3): GW572_15245 (fragment) [QIS40598.1]; GW572_15240 (fragment) [QIS40534.1]; GW572_01260 [QIS38125.1]
GH38 (1): GW572_01385 [QIS38142.1]
GH39+CBM35+CBM35+CBM35 (1): GW572_15235 [QIS40533.1]
GH43+CBM91 (1): GW572_15205 [QIS40529.1]
GH51 (3): GW572_01180 [QIS38111.1]; GW572_12170 [QIS39846.1]; GW572_01045 [QIS38088.1]
GH68 (1): GW572_02555 [QIS38316.1]
GH95 (1): GW572_01050 [QIS38089.1]
GH114 (1): GW572_01820 [QIS38207.1]
GH146 (1): GW572_01430 [QIS38149.1]
GH184 (1): GW572_14955 [QIS40487.1]
GT1 (3): GW572_01600 [QIS38173.1]; GW572_01960 [QIS38229.1]; GW572_01240 [QIS38121.1]
GT2 (6): GW572_11390 [QIS39713.1]; GW572_06770 [QIS38985.1]; GW572_10515 [QIS39573.1]; GW572_11680 [QIS39763.1]; GW572_05045 [QIS38732.1]; GW572_05070 [QIS38735.1]
GT2+GT2 (1): GW572_03705 [QIS38507.1]
GT4 (12): GW572_03080 [QIS38402.1]; GW572_01955 [QIS38228.1]; GW572_08760 (GlgA) [QIS39297.1]; GW572_03670 [QIS38501.1]; GW572_03680 [QIS38503.1]; GW572_14790 [QIS40255.1]; GW572_04995 [QIS38723.1]; GW572_04820 [QIS38693.1]; GW572_08730 [QIS39292.1]; GW572_08175 [QIS39203.1]; GW572_08145 [QIS39197.1]; GW572_03075 [QIS38401.1]
GT4+GT4 (1): GW572_08155 [QIS39199.1]
GT9 (2): GW572_13330 [QIS40029.1]; GW572_13425 [QIS40040.1]
GT20 (1): GW572_05405 [QIS38784.1]
GT28 (1): GW572_09495 (MurG) [QIS39411.1]
GT35 (1): GW572_07025 [QIS39020.1]
GT39 (1): GW572_12045 [QIS39824.1]
GT51 (2): GW572_04175 [QIS38581.1]; GW572_04155 [QIS38579.1]
GT94 (1): GW572_03710 [QIS38508.1]
GT119 (2): GW572_09500 [QIS39412.1]; GW572_00100 [QIS37945.1]
GTnc (7): GW572_05115 [QIS38741.1]; GW572_03210 [QIS38425.1]; GW572_06440 [QIS38932.1]; GW572_13385 [QIS40457.1]; GW572_08160 [QIS39200.1]; GW572_02175 [QIS38258.1]; GW572_13470 [QIS40045.1]
PL3 (2): GW572_15550 [QIS40581.1]; GW572_15280 [QIS40540.1]
CE7 (1): GW572_00750 [QIS38047.1]
CE14 (2): GW572_11315 (McA) [QIS40433.1]; GW572_11010 [QIS39652.1]
CBM38+GH81+CBM32+CBM32+CBM32 (1): GW572_05285 [QIS38766.1]
CBM48+GH13 (4): GW572_03300 (GlgX) [QIS38440.1]; GW572_07035 (GlgX) [QIS39022.1]; GW572_07195 (GlgX) [QIS39047.1]; GW572_07185 (TreZ) [QIS39046.1]
CBM63 (1): GW572_07490 [QIS39090.1]

This is Clavibacter capsici 1207.